A KEGG organism pathway
Organism: Pollicipes pollicipes (gooseneck barnacle) (Eukaryotes > Animals > other Arthropods > Crustaceans)
The steps and any description are KEGG's general ones. This genome's genes are matched to them by orthology.

[Reaction sequence 1]
1. Glycine => 5-Aminolevulinate. Succinyl-CoA + Glycine <=> 5-Aminolevulinate + CoA + CO2 (R00830, EC 2.3.1.37). Catalysed by 5-aminolevulinate synthase: 119089634, 119090109, 119090422.
2. 5-Aminolevulinate => Porphobilinogen. 2 5-Aminolevulinate <=> Porphobilinogen + 2 H2O (R00036, EC 4.2.1.24). Catalysed by porphobilinogen synthase: 119099990, 119101447.
3. Porphobilinogen => Hydroxymethylbilane. 4 Porphobilinogen + H2O <=> Hydroxymethylbilane + 4 Ammonia (R00084, EC 2.5.1.61). Catalysed by hydroxymethylbilane synthase: Hmbs (119107160).
4. Hydroxymethylbilane => Uroporphyrinogen III. Hydroxymethylbilane <=> Uroporphyrinogen III + H2O (R03165, EC 4.2.1.75). Catalysed by uroporphyrinogen-III synthase: 119103442.
5. Uroporphyrinogen III => Coproporphyrinogen III. Uroporphyrinogen III <=> Coproporphyrinogen III + 4 CO2 (R03197, EC 4.1.1.37). Catalysed by uroporphyrinogen decarboxylase: Urod (119111756).
6. Coproporphyrinogen III => Protoporphyrinogen IX. Coproporphyrinogen III + Oxygen <=> Protoporphyrinogen IX + 2 CO2 + 2 H2O (R03220, EC 1.3.3.3). Catalysed by coproporphyrinogen III oxidase: Coprox (119112770).
7. Protoporphyrinogen IX => Protoporphyrin. Protoporphyrinogen IX + 3 Oxygen <=> Protoporphyrin + 3 Hydrogen peroxide (R03222, EC 1.3.3.4). Catalysed by protoporphyrinogen/coproporphyrinogen III oxidase: Ppox (119114706).
8. Protoporphyrin => Heme. Protoporphyrin + Fe2+ <=> Heme + 2 H+ (R00310, EC 4.98.1.1). Catalysed by protoporphyrin/coproporphyrin ferrochelatase: FeCH (119105743).

[Reaction sequence 2 (genes listed for only part of it)]
1. L-Glutamyl-tRNA(Glu) => (S)-4-Amino-5-oxopentanoate. Reaction R04109. No gene is listed for this step.
2. (S)-4-Amino-5-oxopentanoate => 5-Aminolevulinate. Reaction R02272. No gene is listed for this step.
3. 5-Aminolevulinate => Porphobilinogen. Reaction R00036 (119099990, 119101447), as in step 2 of reaction sequence 1.
4. Porphobilinogen => Hydroxymethylbilane. Reaction R00084 (Hmbs), as in step 3 of reaction sequence 1.
5. Hydroxymethylbilane => Uroporphyrinogen III. Reaction R03165 (119103442), as in step 4 of reaction sequence 1.
6. Uroporphyrinogen III => Coproporphyrinogen III. Reaction R03197 (Urod), as in step 5 of reaction sequence 1.
7. Coproporphyrinogen III => Coproporphyrin III. Coproporphyrinogen III + 3 Oxygen <=> Coproporphyrin III + 3 Hydrogen peroxide (R04178, EC 1.3.3.15). Catalysed by protoporphyrinogen/coproporphyrinogen III oxidase: Ppox.
8. Coproporphyrin III => Fe-coproporphyrin III. Fe-coproporphyrin III + 2 H+ <=> Coproporphyrin III + Fe2+ (R11329, EC 4.99.1.9). Catalysed by protoporphyrin/coproporphyrin ferrochelatase: FeCH.
9. Fe-coproporphyrin III => Heme. Reaction R11522. No gene is listed for this step.

[Further reactions]
* L-Glutamate => L-Glutamyl-tRNA(Glu). tRNA(Glu) + L-Glutamate + ATP <=> L-Glutamyl-tRNA(Glu) + Diphosphate + AMP (R05578, EC 6.1.1.17). Catalysed by glutamyl-tRNA synthetase: 119096918, 119097564; bifunctional glutamyl/prolyl-tRNA synthetase: 119100287, 119100857.
* Cob(II)yrinate a,c diamide => Adenosyl cobyrinate a,c diamide. 2 ATP + 2 Cob(II)yrinate a,c diamide + [Reduced NADPH---hemoprotein reductase] <=> 2 Triphosphate + 2 Adenosyl cobyrinate a,c diamide + [Oxidized NADPH---hemoprotein reductase] (R12184, EC 2.5.1.17). Catalysed by cob(I)alamin adenosyltransferase: 119114857, 119114858.
* Cob(I)yrinate a,c diamide => Adenosyl cobyrinate a,c diamide. Cob(I)yrinate a,c diamide + ATP <=> Adenosyl cobyrinate a,c diamide + Triphosphate (R05220, EC 2.5.1.17). Catalysed by cob(I)alamin adenosyltransferase: 119114857, 119114858.
* Uroporphyrinogen I => Coproporphyrinogen I. Uroporphyrinogen I <=> Coproporphyrinogen I + 4 CO2 (R04972, EC 4.1.1.37). Catalysed by uroporphyrinogen decarboxylase: Urod.
* Chlorophyll a => Chlorophyllide. Chlorophyll a + H2O <=> Chlorophyllide + Phytol (R05618, EC 3.1.1.14). Catalysed by chlorophyllase: 119090331.
* Chlorophyll b => Chlorophyllide b. Chlorophyll b + H2O <=> Chlorophyllide b + Phytol (R09068, EC 3.1.1.14). Catalysed by chlorophyllase: 119090331.
* Heme <=> Biliverdin + Fe2+. Heme + 3 [Reduced NADPH---hemoprotein reductase] + 3 Oxygen <=> Biliverdin + CO + Fe2+ + 3 [Oxidized NADPH---hemoprotein reductase] + 3 H2O (R00311, EC 1.14.14.18). Catalysed by heme oxygenase 2: Ho (119092280).
* Fe2+ => Fe3+. Oxygen + 4 Fe2+ + 4 H+ <=> 4 Fe3+ + 2 H2O (R00078, EC 1.16.3.1). Catalysed by ferritin heavy chain: 119091872, 119091949, 119097735, 119101978, 119113214; frataxin: fh (119098848).
* Bilirubin => Bilirubin beta-diglucuronide. 2 UDP-glucuronate + Bilirubin <=> 2 UDP + Bilirubin beta-diglucuronide (R02389, EC 2.4.1.17). Catalysed by glucuronosyltransferase: 119099827, 119099833, 119099836, 119111898, 119113111, 119114080.
* Bilirubin beta-diglucuronide => D-Urobilinogen. Bilirubin beta-diglucuronide + 2 H2O + 3 Reduced acceptor <=> D-Urobilinogen + 2 D-Glucuronate + 3 Acceptor (R04979, EC 3.2.1.31). Catalysed by beta-glucuronidase: 119091358, 119092632, 119102087, 119104094, 119107609, 119108241.
* Heme => Cytochrome c. Cytochrome c <=> Apocytochrome c + Heme (R02480, EC 4.4.1.17). Catalysed by cytochrome c heme-lyase: 119098621, 119099254.
* Heme => Heme O. Heme + H2O + trans,trans-Farnesyl diphosphate <=> Heme O + Diphosphate (R07411, EC 2.5.1.141). Catalysed by heme o synthase: 119095248, 119095249, 119095549.
* Heme O => Heme A. Heme O + H2O + 2 Acceptor <=> Heme A + 2 Reduced acceptor (R07412, EC 1.17.99.9). Catalysed by heme a synthase: 119089317, 119090091.
* Cob(I)alamin => Cobamide coenzyme. ATP + Cob(I)alamin <=> Triphosphate + Cobamide coenzyme (R01492, EC 2.5.1.17). Catalysed by cob(I)alamin adenosyltransferase: 119114857, 119114858.
* Cobinamide => Adenosyl cobinamide. ATP + Cobinamide <=> Triphosphate + Adenosyl cobinamide (R07268, EC 2.5.1.17). Catalysed by cob(I)alamin adenosyltransferase: 119114857, 119114858.

Name of this pathway: Porphyrin metabolism - Pollicipes pollicipes (gooseneck barnacle)
KEGG pathway ppoi00860
Class: Metabolism > Metabolism of cofactors and vitamins

[Modules complete in this genome]
* Heme biosynthesis, animals and fungi, glycine => heme (M00868)
